Alpha-ribazole biosynthesis in Devosia riboflavina

Class: Nucleoside biosynthesis. Proteins placed by automatic annotation (unreviewed entries).

Sub-pathway: alpha-ribazole from 5,6-dimethylbenzimidazole
Step 1 of 2: nicotinate-nucleotide--dimethylbenzimidazole phosphoribosyltransferase (EC 2.4.2.21). Genes: cobT (JP75_21385, A0A087LXI1)
  5,6-dimethylbenzimidazole + nicotinate beta-D-ribonucleotide = alpha-ribazole 5'-phosphate + nicotinate + H(+) [RHEA:11196]
